Protein lipoylation via endogenous pathway in Natrinema halophilum

Class: Protein modification. Proteins placed by automatic annotation (unreviewed entries).

Sub-pathway: protein N(6)-(lipoyl)lysine from octanoyl-[acyl-carrier-protein]
Step 2 of 2: lipoyl synthase (EC 2.8.1.8). Genes: lipA (HYG82_12305, A0A7D5KSL8)
  [[Fe-S] cluster scaffold protein carrying a second [4Fe-4S](2+) cluster] + N(6)-octanoyl-L-lysyl-[protein] + 2 oxidized [2Fe-2S]-[ferredoxin] + 2 S-adenosyl-L-methionine + 4 H(+) = [[Fe-S] cluster scaffold protein] + N(6)-[(R)-dihydrolipoyl]-L-lysyl-[protein] + 4 Fe(3+) + 2 hydrogen sulfide + 2 5'-deoxyadenosine + 2 L-methionine + 2 reduced [2Fe-2S]-[ferredoxin] [RHEA:16585]
